XMP biosynthesis via de novo pathway in Methanococcus voltae A3

Class: Purine metabolism. Proteins placed by automatic annotation (unreviewed entries).

Sub-pathway: XMP from IMP
Step 1 of 1: IMP dehydrogenase (EC 1.1.1.205). Genes: guaB (Mvol_1334, D7DV30)
  IMP + NAD(+) + H2O = XMP + NADH + H(+) [RHEA:11708]
